Organism: Polaribacter haliotis. Proteins placed by automatic annotation (unreviewed entries).

Other members. Genes: H9I45_13720 (A0A7L8AEX6)

Pathway: purine nucleoside salvage (purine metabolism) in Polaribacter haliotis.
